EMBL GEMs Ferrimonas marina DSM 16917: Nitrogen metabolism
Organism: Ferrimonas marina DSM 16917
6 reactions and 8 genes.
The model file names no subsystems; reactions are grouped by the subsystem or pathway that their identifiers have in BiGG, VMH, KEGG or MetaCyc, so a group may be only a fragment of its pathway.

- Allantoin + H2O -> Allantoate + H+ in the cytosol. Allantoinase (EC 3.5.2.5), encoded by WP_067658772.1.
- H+ + Nitrous oxide + Nicotinamide adenine dinucleotide - reduced -> H2O + Nicotinamide adenine dinucleotide + Nitrogen in the cytosol. Nitrous oxide reductase (nadh) (EC 1.7.99.6), encoded by WP_067659153.1.
- 2 H+ + Nitrate + 2 Reduced ferredoxin -> H2O + Nitrite + 2 Oxidized ferredoxin in the cytosol. Ferredoxin-nitrate reductase (EC 1.7.7.2), encoded by WP_067661403.1.
- 3 Ubiquinol-8 [cytosol] + 2 H+ [periplasm] + Nitrite [periplasm] -> 3 Ubiquinone-8 [cytosol] + 2 H2O [periplasm] + Ammonium [periplasm]. Nitrite Reductase (Ubiquinole-8, periplasm), encoded by WP_067661030.1 and WP_067661032.1 and WP_067665454.1 and WP_082766699.1.
- 3 Menaquinol 8 [cytosol] + 2 H+ [periplasm] + Nitrite [periplasm] -> 3 Menaquinone 8 [cytosol] + 2 H2O [periplasm] + Ammonium [periplasm]. Nitrite Reductase (Menaquinole-8, periplasm), encoded by WP_067661030.1 and WP_067661032.1 and WP_067665454.1 and WP_082766699.1.
- 2 H+ + H2O + (-)-Ureidoglycolate -> CO2 + Glyoxylate + 2 Ammonium in the cytosol. Ureidoglycolate hydrolase (EC 3.5.3.19), encoded by WP_067659477.1.